Beta oxidation of hexanoyl-CoA to butanoyl-CoA

Organism: Caenorhabditis elegans
Source: Reactome R-CEL-77350; GO: fatty acid beta-oxidation (GO:0006635)

Inferred computationally, by protein orthology, from the curated human pathway; names of forms and residue numbers follow that pathway's proteins.

Parent pathway: mitochondrial fatty acid beta-oxidation of saturated fatty acids

Steps in order:

(1) trans-Hex-2-enoyl-CoA+H2O<=>(S)-Hydroxyhexanoyl-CoA
Equation: H2O + trans-Hex-2-enoyl-CoA => (S)-Hydroxyhexanoyl-CoA
Takes place in: mitochondrial matrix
Catalyst: ECHS1 hexamer, enoyl-CoA hydratase activity (active unit: ECHS1 (ech-6)) (EC 4.2.1.17)
Where:
  (S)-Hydroxyhexanoyl-CoA = (S)-3-hydroxyhexanoyl-CoA(4-)
  ECHS1 hexamer = complex of 6 ECHS1 (ech-6)
References, PMID: 13295248
Leads to: step 2

(2) (S)-Hydroxyhexanoyl-CoA+NAD => 3-Oxohexanoyl-CoA+NADH+H
Equation: NAD + (S)-Hydroxyhexanoyl-CoA => NADH + 3-Oxohexanoyl-CoA + H+
Takes place in: mitochondrial matrix
Catalyst: HADH dimer, (3S)-3-hydroxyacyl-CoA dehydrogenase (NAD+) activity (EC 1.1.1.35)
Where:
  HADH dimer = complex of 2 HADH (B0272.3)
References, PMID: 8687463
Leads to: step 3

(3) 3-oxohexanoyl-CoA + CoA => butanoyl-CoA + acetyl-CoA
Equation: 3-Oxohexanoyl-CoA + CoA => Ac-CoA + BT-CoA
Takes place in: mitochondrial matrix
Catalyst: Trifunctional Protein, acetyl-CoA C-acyltransferase activity (EC 2.3.1.16)
Where:
  CoA = coenzyme A(4-)
  Ac-CoA = acetyl-CoA(4-)
  BT-CoA = butyryl-CoA(4-)
  Trifunctional Protein = complex of 2 hadb-1, 2 ech-1.2
References, PMID: 1550553

Participating genes (4): B0272.3, ech-1.2, ech-6, hadb-1